# Cysteine and methionine metabolism - Nonomuraea coxensis
KEGG pathway ncx00270
Organism: Nonomuraea coxensis (Prokaryotes > Bacteria > Actinomycetota > Nonomuraea)
Derived from the reference map by orthology, which does not show that the pathway is active here.
Class: Metabolism > Amino acid metabolism

Cysteine and methionine are sulfur-containing amino acids. Cysteine is synthesized from serine through different pathways in different organism groups. In bacteria and plants, cysteine is converted from serine (via acetylserine) by transfer of hydrogen sulfide. In animals, methionine-derived homocysteine is used as sulfur source and its condensation product with serine (cystathionine) is converted to cysteine. Cysteine is metabolized to pyruvate in multiple routes. Methionine is an essential amino acid, which animals cannot synthesize. In bacteria and plants, methionine is synthesized from aspartate. S-Adenosylmethionine (SAM), synthesized from methionine and ATP, is a methyl group donor in many important transfer reactions including DNA methylation for regulation of gene expression. SAM may also be used to regenerate methionine in the methionine salvage pathway.

## Methionine biosynthesis, aspartate => homoserine => methionine (module M00017, complete in this genome)
Step 1: L-Aspartate => 4-Phospho-L-aspartate. ATP + L-Aspartate <=> ADP + 4-Phospho-L-aspartate (R00480, EC 2.7.2.4). Catalysed by aspartate kinase: ask (Nocox_42100).
Step 2: 4-Phospho-L-aspartate => L-Aspartate 4-semialdehyde. L-Aspartate 4-semialdehyde + Orthophosphate + NADP+ <=> 4-Phospho-L-aspartate + NADPH + H+ (R02291, EC 1.2.1.11). Catalysed by aspartate-semialdehyde dehydrogenase: asd (Nocox_42095).
Step 3: L-Aspartate 4-semialdehyde <=> L-Homoserine. L-Homoserine + NAD+ <=> L-Aspartate 4-semialdehyde + NADH + H+ (R01773, EC 1.1.1.3). Catalysed by homoserine dehydrogenase: hom (Nocox_07905). Alternatively: L-Homoserine + NADP+ <=> L-Aspartate 4-semialdehyde + NADPH + H+ (R01775, EC 1.1.1.3). Catalysed by homoserine dehydrogenase: hom.
Step 4: L-Homoserine <=> O-Succinyl-L-homoserine. Succinyl-CoA + L-Homoserine <=> CoA + O-Succinyl-L-homoserine (R01777, EC 2.3.1.46). Catalysed by homoserine O-acetyltransferase/O-succinyltransferase: metX (Nocox_12540).
Step 5: O-Succinyl-L-homoserine => L-Cystathionine. O-Succinyl-L-homoserine + L-Cysteine <=> L-Cystathionine + Succinate (R03260, EC 2.5.1.48). Catalysed by cystathionine gamma-synthase: mdeA3 (Nocox_14195), metB (Nocox_37310).
Step 6: From the product of step 3: L-Homoserine => O-Phospho-L-homoserine. ATP + L-Homoserine <=> ADP + O-Phospho-L-homoserine (R01771, EC 2.7.1.39). Catalysed by homoserine kinase: thrB1 (Nocox_07930).
Step 7: O-Phospho-L-homoserine => L-Cystathionine. Reaction R13363. No gene is listed for this step.
Step 8: L-Cystathionine => L-Homocysteine. L-Cystathionine + H2O <=> L-Homocysteine + Ammonia + Pyruvate (R01286, EC 4.4.1.13). Catalysed by cysteine-S-conjugate beta-lyase: patB (Nocox_31410).
Step 9: L-Homocysteine => L-Methionine. 5-Methyltetrahydrofolate + L-Homocysteine <=> Tetrahydrofolate + L-Methionine (R00946, EC 2.1.1.13). Catalysed by 5-methyltetrahydrofolate--homocysteine methyltransferase: metH (Nocox_26185). Alternatively: 5-Methyltetrahydropteroyltri-L-glutamate + L-Homocysteine <=> Tetrahydropteroyltri-L-glutamate + L-Methionine (R04405, EC 2.1.1.14). Catalysed by 5-methyltetrahydropteroyltriglutamate--homocysteine methyltransferase: metE (Nocox_09725).

## Methionine degradation (module M00035, complete in this genome)
Step 1: L-Methionine => S-Adenosyl-L-methionine. Orthophosphate + Diphosphate + S-Adenosyl-L-methionine <=> ATP + L-Methionine + H2O (R00177, EC 2.5.1.6). Catalysed by S-adenosylmethionine synthetase: metK (Nocox_15140).
Step 2: S-Adenosyl-L-methionine => S-Adenosyl-L-homocysteine. S-Adenosyl-L-methionine + DNA cytosine <=> S-Adenosyl-L-homocysteine + 5-Methylcytosine in DNA (R04858, EC 2.1.1.37). Catalysed by DNA (cytosine-5)-methyltransferase 1: aplIM (Nocox_38540).
Step 3: S-Adenosyl-L-homocysteine => L-Homocysteine. S-Adenosyl-L-homocysteine + H2O <=> Adenosine + L-Homocysteine (R00192, EC 3.13.2.1). Catalysed by adenosylhomocysteinase: ahcY1 (Nocox_06065), ahcY2 (Nocox_06070).
Step 4: L-Serine + L-Homocysteine => L-Cystathionine. L-Serine + L-Homocysteine <=> L-Cystathionine + H2O (R01290, EC 4.2.1.22). Catalysed by cystathionine beta-synthase: cbs (Nocox_37355).

## Further reactions
- 5'-Methylthioadenosine => S-Methyl-5-thio-D-ribose 1-phosphate. 5'-Methylthioadenosine + Orthophosphate <=> Adenine + S-Methyl-5-thio-D-ribose 1-phosphate (R01402, EC 2.4.2.28). Catalysed by 5'-methylthioadenosine phosphorylase: mtnP (Nocox_37940); purine-nucleoside/S-methyl-5'-thioadenosine phosphorylase / adenosine deaminase: yfiH (Nocox_29860).
- S-Methyl-5-thio-D-ribose 1-phosphate <=> S-Methyl-5-thio-D-ribulose 1-phosphate (R04420, EC 5.3.1.23). Catalysed by methylthioribose-1-phosphate isomerase: mtnA (Nocox_17270).
- O-Acetyl-L-serine + Hydrogen sulfide => L-Cysteine. O-Acetyl-L-serine + Hydrogen sulfide <=> L-Cysteine + Acetate (R00897, EC 2.5.1.47). Catalysed by cysteine synthase: cysK (Nocox_04655), sbnA3 (Nocox_34855).
- Methanethiol => L-Methionine. O-Acetyl-L-homoserine + Methanethiol <=> L-Methionine + Acetate (R00651, EC 2.5.1.49). Catalysed by O-acetylhomoserine (thiol)-lyase: mdeA1 (Nocox_06670), mdeA2 (Nocox_12535).
- L-Homocysteine => L-Methionine. S-Methyl-L-methionine + L-Homocysteine <=> 2 L-Methionine (R11063, EC 2.1.1.10). Catalysed by homocysteine S-methyltransferase: mmuM (Nocox_14835).
- L-Homoserine => O-Acetyl-L-homoserine. Acetyl-CoA + L-Homoserine <=> CoA + O-Acetyl-L-homoserine (R01776, EC 2.3.1.31). Catalysed by homoserine O-acetyltransferase/O-succinyltransferase: metX.
- O-Acetyl-L-homoserine => L-Homocysteine. O-Acetyl-L-homoserine + Hydrogen sulfide <=> L-Homocysteine + Acetate (R01287, EC 2.5.1.49). Catalysed by O-acetylhomoserine (thiol)-lyase: mdeA1, mdeA2.
- O-Acetyl-L-homoserine => L-Homocysteine. O-Acetyl-L-homoserine + Thiosulfate + Thioredoxin + H+ <=> L-Homocysteine + Sulfite + Thioredoxin disulfide + Acetate (R02026). Catalysed by cystathionine gamma-synthase: mdeA3, metB; O-acetylhomoserine (thiol)-lyase: mdeA1, mdeA2.
- O-Acetyl-L-homoserine => L-Cystathionine. O-Acetyl-L-homoserine + L-Cysteine <=> L-Cystathionine + Acetate (R03217, EC 2.5.1.48). Catalysed by cystathionine gamma-synthase: mdeA3, metB.
- O-Succinyl-L-homoserine => 2-Oxobutanoate. O-Succinyl-L-homoserine + H2O <=> 2-Oxobutanoate + Succinate + Ammonia (R00999, EC 2.5.1.48). Catalysed by cystathionine gamma-synthase: mdeA3, metB.
- 2-Oxobutanoate <=> (S)-2-Aminobutanoate. (S)-2-Aminobutanoate + 2-Oxoglutarate <=> 2-Oxobutanoate + L-Glutamate (R10991, EC 2.6.1.42). Catalysed by branched-chain amino acid aminotransferase: ilvE1 (Nocox_27595), ilvE2 (Nocox_27760), ilvE3 (Nocox_35095).
- (S)-2-Aminobutanoate => gamma-L-Glutamyl-L-2-aminobutyrate. ATP + L-Glutamate + (S)-2-Aminobutanoate <=> ADP + Orthophosphate + gamma-L-Glutamyl-L-2-aminobutyrate (R10993, EC 6.3.2.2). Catalysed by glutamate---cysteine ligase: gshA (Nocox_11920).
- O-Succinyl-L-homoserine => L-Homocysteine. O-Succinyl-L-homoserine + Hydrogen sulfide <=> L-Homocysteine + Succinate (R01288, EC 2.5.1.48). Catalysed by cystathionine gamma-synthase: mdeA3, metB.
- L-Cysteine <=> Pyruvate. L-Cysteine + H2O <=> Hydrogen sulfide + Pyruvate + Ammonia (R00782, EC 4.4.1.13, 4.4.1.28). Catalysed by cysteine-S-conjugate beta-lyase: patB; L-cysteine desulfidase: sbnA3.
- 3-Sulfino-L-alanine => 3-Sulfinylpyruvate. 3-Sulfino-L-alanine + 2-Oxoglutarate <=> 3-Sulfinylpyruvate + L-Glutamate (R02619, EC 2.6.1.1). Catalysed by aspartate aminotransferase: Nocox_04130, Nocox_42010.
- Mercaptopyruvate => Pyruvate. Mercaptopyruvate + Thioredoxin <=> Hydrogen sulfide + Pyruvate + Thioredoxin disulfide (R03105, EC 2.8.1.2). Catalysed by thiosulfate/3-mercaptopyruvate sulfurtransferase: Nocox_03510, sseA (Nocox_31070).
- L-Cysteine <=> Mercaptopyruvate. L-Cysteine + 2-Oxoglutarate <=> Mercaptopyruvate + Glutamate (R00896, EC 2.6.1.1). Catalysed by aspartate aminotransferase: Nocox_04130, Nocox_42010.
- L-Cysteate <=> 3-Sulfopyruvate. L-Cysteate + 2-Oxoglutarate <=> 3-Sulfopyruvate + L-Glutamate (R02433, EC 2.6.1.1). Catalysed by aspartate aminotransferase: Nocox_04130, Nocox_42010.
- D-Cysteine => Pyruvate. D-Cysteine + H2O <=> Hydrogen sulfide + Ammonia + Pyruvate (R01874, EC 4.4.1.15). Catalysed by D-cysteine desulfhydrase: cuyA (Nocox_28255).
- L-Cystine => Thiocysteine. L-Cystine + H2O <=> Pyruvate + Ammonia + Thiocysteine (R02408, EC 4.4.1.13). Catalysed by cysteine-S-conjugate beta-lyase: patB.
- L-Serine => Dehydroalanine. L-Serine <=> Dehydroalanine + H2O (R00590, EC 4.3.1.17). Catalysed by L-serine dehydratase: sdaB (Nocox_08420).
- O-Phospho-L-serine <=> 3-Phosphonooxypyruvate. O-Phospho-L-serine + 2-Oxoglutarate <=> 3-Phosphonooxypyruvate + L-Glutamate (R04173, EC 2.6.1.52). Catalysed by phosphoserine aminotransferase: serC (Nocox_03965).
- 3-Phosphonooxypyruvate <=> 3-Phospho-D-glycerate. 3-Phospho-D-glycerate + NAD+ <=> 3-Phosphonooxypyruvate + NADH + H+ (R01513, EC 1.1.1.95). Catalysed by D-3-phosphoglycerate dehydrogenase / 2-oxoglutarate reductase: yoaD (Nocox_34725), serA2 (Nocox_35115), hprA3 (Nocox_42035).
- O-Phospho-L-serine => L-Cysteine. O-Phospho-L-serine + Hydrogen sulfide <=> L-Cysteine + Orthophosphate (R07274, EC 2.5.1.47). Catalysed by cysteine synthase: cysK, sbnA3.
- O-Phospho-L-serine => S-Sulfo-L-cysteine. O-Phospho-L-serine + Thiosulfate <=> S-Sulfo-L-cysteine + Orthophosphate (R12092, EC 2.8.5.1). Catalysed by S-sulfo-L-cysteine synthase (3-phospho-L-serine-dependent): sbnA1 (Nocox_20005), sbnA2 (Nocox_22035).
- (2R)-3-Sulfolactate <=> 3-Sulfopyruvate. (2R)-3-Sulfolactate + NAD+ <=> 3-Sulfopyruvate + NADH + H+ (R07136, EC 1.1.1.37). Catalysed by malate dehydrogenase: mdh (Nocox_05020).

## Modules complete in this genome
- Methionine degradation (M00035)
- Methionine biosynthesis, aspartate => homoserine => methionine (M00017)
